Gabarap
Organism: Rattus norvegicus (translated from human by orthology)
Identifier: P60517
Protein name: Gamma-aminobutyric acid receptor-associated protein

Regulation collected from pathway and interaction resources:
- Atg4b activates (majority of sources) or inhibits Gabarap [HINT, HPRD, InnateDB, IntAct, Lit-BM-17, SIGNOR, SPIKE; PMID 15187094, 20562859, 28287329, 31625269, 33961781, 16169070, 25126726, 16303767, 14530254]
- Ulk1 activates Gabarap [ARN, ELM, HINT, HPRD, IntAct, Lit-BM-17, PhosphoPoint, SIGNOR, SPIKE; PMID 11146101, 17353931, 20562859, 22885598, 31053714, 28253953, 23043107, 25126726, 17145710]
- Atg3 activates Gabarap [HINT, HPRD, IntAct, KEGG, SIGNOR, SPIKE; PMID 16303767, 20562859, 26043688, 37252361, 11825910, 17145710]
- A6HJD4 activates Gabarap [ELM, HINT, InnateDB, IntAct, KEGG, SIGNOR, SPIKE; PMID 19250911, 21620860, 20562859, 24879152, 23022382]
- Atg7 activates Gabarap [HINT, HPRD, InnateDB, IntAct, KEGG, SPIKE; PMID 11096062, 16303767, 20562859, 11890701, 17145710]
- A6KI33 activates Gabarap [HINT, InnateDB, KEGG; PMID 19056683, 38726830]
- Atg4a activates Gabarap [HINT, KEGG; PMID 28287329, 33961781]
- Dmpk acts on Gabarap [HPRD, PhosphoPoint, SPIKE; PMID 16169070, 16713569]
- Wdfy3 inhibits Gabarap [ELM, HINT, Lit-BM-17, SIGNOR; PMID 24668264, 20562859]
- A6JFS6 activates Gabarap [HINT, HuRI, Lit-BM-17, SIGNOR; PMID 22421968]
- Signalling regulators without a cited paper, each activates Gabarap: Asip, Aspa, Atg12, Atg16l1, Atg5, Pigu, Ropn1l [KEGG]
- Signalling regulators without a cited paper, each inhibits Gabarap: Prkaca [KEGG]
- Creb1 (Cyclic AMP-responsive element-binding protein 1) induces transcription of Gabarap [TFactS; PMID 14973073]
- Binding partners, no direction known: A0A8I5ZRY9 [HPRD, SPIKE; PMID 16169070]; A0A8I6A880 [HPRD, SPIKE; PMID 16169070]; A6HL41 [HPRD, SPIKE; PMID 16169070, 17145710]; A6HNE5 [BioGRID, ELM; PMID 25215947, 30217973]; A6IKI3 [SPIKE; PMID 20562859]; A6JFI0 [ELM, HINT; PMID 31053714, 20562859, 28253953]; Ankfy1 [SPIKE; PMID 20562859]; Atg101 [HINT, Lit-BM-17; PMID 20562859, 24100292]; Atg13 [ELM, HINT, Lit-BM-17; PMID 24290141, 31053714, 20562859, 24100292, 28253953, 23043107]; Calr [HINT, IntAct, Lit-BM-17; PMID 19154346, 20562859]; Dnaaf4 [SPIKE; PMID 20562859]; Fkbp4 [SPIKE; PMID 20562859]; Fnbp1 [SPIKE; PMID 20562859]; Foxo6 [KEGG]; Gabarap [BioGRID, HINT, HPRD, Lit-BM-17; PMID 12367594, 11779480, 18638487, 20562859, 25684205, 32817423, 34389544, 35417087, 35917476, 37252361, 38512999, 38726830]; Gabarapl2 [SPIKE; PMID 20562859]; Gabrg2 [BioGRID, HINT, HPRD, Lit-BM-17; PMID 11948245, 12367594, 9892355]; Hadha [SPIKE; PMID 20562859]; Hdac5 [HPRD, SPIKE; PMID 16169070]; Ipo5 [SPIKE; PMID 20562859]; Kbtbd7 [HINT, IntAct; PMID 20562859, 25684205]; Map1lc3a [SPIKE; PMID 20562859]; Ncoa7 [SPIKE; PMID 20562859]; Nedd4 [HINT, SPIKE; PMID 20562859, 29251248]; Oprk1 [InnateDB, SPIKE; PMID 16431922]; Optn [ELM, HINT, KEGG; PMID 21617041, 23805866, 37219487]; Pcm1 [ELM, IntAct; PMID 31053714, 31519908, 28712572]; Plekhm1 [ELM, HINT, IntAct, KEGG; PMID 28655748, 25500191, 33452816]; Rabgap1 [SPIKE; PMID 20562859]; Rcn2 [SPIKE; PMID 20562859]
- Binding partners, no direction known: Sec62 [ELM, HINT; PMID 32620754, 33961781, 37219487]; Sqstm1 [ELM, HINT, HuRI, InnateDB, IntAct, KEGG, NRF2ome, SPIKE; PMID 31053714, 17580304, 19250911, 20452972, 20562859, 23878278, 24668264, 29426817, 31625269, 37219487, 23022382, 32296183, 33436498]; Stbd1 [HINT, IntAct, SPIKE; PMID 20562859, 33961781]; Stx17 [ELM, HINT; PMID 32817423]; Tbc1d15 [SPIKE; PMID 20562859]; Tbc1d2b [SPIKE; PMID 20562859]; Tecpr2 [ELM, SPIKE; PMID 26431026, 33213269, 20562859]; Tfrc [HPRD, Lit-BM-17; PMID 11997026]; Tle5 [HPRD, SPIKE; PMID 16169070, 16713569]; Tsr2 [HINT, HuRI, IntAct; PMID 20562859, 32296183]; Tubb3 [HPRD, SPIKE; PMID 16169070, 17145710]; Vps28 [HPRD, SPIKE; PMID 16169070]